L-threonine biosynthesis in Massilia psychrophila

Class: Amino-acid biosynthesis. Proteins placed by automatic annotation (unreviewed entries).

Sub-pathway: L-threonine from L-aspartate
Step 1 of 5: aspartate kinase (EC 2.7.2.4). Genes: CR103_18815 (A0A2G8SX37)
  L-aspartate + ATP = 4-phospho-L-aspartate + ADP [RHEA:23776]
Step 2 of 5: aspartate-semialdehyde dehydrogenase (EC 1.2.1.11). Genes: asd (CR103_10615, A0A2G8T2B4)
  L-aspartate 4-semialdehyde + phosphate + NADP(+) = 4-phospho-L-aspartate + NADPH + H(+) [RHEA:24284]
Step 4 of 5: homoserine kinase (EC 2.7.1.39). Genes: thrB (CR103_09305, A0A2G8T2F6)
  L-homoserine + ATP = O-phospho-L-homoserine + ADP + H(+) [RHEA:13985]

Not placed at a step:
Other members. Genes: CR103_05725 (A0A2G8T3T8)
